A KEGG organism pathway
Organism: Acinetobacter lactucae (Prokaryotes > Bacteria > other Gammaproteobacteria > Acinetobacter)
Derived from the reference map by orthology, which does not show that the pathway is active here.

Interactions and regulation (reference wiring, genes placed by orthology)
Key: -> activation, -| inhibition, => induced expression, =| repressed expression, --- binding, -+- dissociation, ..> indirect effect, -/- lost interaction, ... state change.
OTEC02_03040 [MMAB] -> Cob(II)alamin (binding/association)

Genes
OTEC02_03040: ATP:cob(I)alamin adenosyltransferase [K00798; EC 2.5.1.17]
OTEC02_14015: methionine synthase [K00548; EC 2.1.1.13]

This pathway is Cobalamin transport and metabolism - Acinetobacter lactucae.
KEGG pathway alc04980
Class: Organismal Systems > Digestive system
